Organism: Prolemur simus. Proteins placed by automatic annotation (unreviewed entries).

Sub-pathway: FMN from riboflavin (ATP route)
Step 1 of 1: riboflavin kinase (EC 2.7.1.26). Genes: RFK (A0A8C8ZD39)
  riboflavin + ATP = FMN + ADP + H(+) [RHEA:14357]

Pathway: FMN biosynthesis (cofactor biosynthesis) in Prolemur simus.
